# Protein processing in endoplasmic reticulum - Sulfurimonas sp. CVO
KEGG pathway sulc04141
Organism: Sulfurimonas sp. CVO (Prokaryotes > Bacteria > Campylobacterota > Sulfurimonas)
Genes are placed on KEGG's reference pathway by orthology. The organism may not use every step.
Class: Genetic Information Processing > Folding, sorting and degradation

Genes
htpG (CVO_03645): molecular chaperone HtpG [K04079]
CVO_05205: Hsp20/alpha crystallin family protein [K13993]
